Pathway: Cysteine and methionine metabolism - Prevotella multiformis
KEGG pathway pmuf00270
Organism: Prevotella multiformis (Prokaryotes > Bacteria > Bacteroidota > Prevotella)
The steps and any description are KEGG's general ones. This genome's genes are matched to them by orthology.
Only part of this genome's gene assignments is listed here.
Class: Metabolism > Amino acid metabolism

[Cysteine biosynthesis, serine => cysteine (module M00021, complete in this genome)]
1. L-Serine <=> O-Acetyl-L-serine. L-Serine + Acetyl-CoA <=> O-Acetyl-L-serine + CoA (R00586, EC 2.3.1.30). Catalysed by serine O-acetyltransferase: J4864_04230, J4864_10700.
2. O-Acetyl-L-serine + Hydrogen sulfide => L-Cysteine. O-Acetyl-L-serine + Hydrogen sulfide <=> L-Cysteine + Acetate (R00897, EC 2.5.1.47). Catalysed by cysteine synthase: cysK (J4864_00230).

[Methionine biosynthesis, aspartate => homoserine => methionine (module M00017, partly present)]
1. L-Aspartate => 4-Phospho-L-aspartate. ATP + L-Aspartate <=> ADP + 4-Phospho-L-aspartate (R00480, EC 2.7.2.4). Catalysed by aspartate kinase: J4864_03260; bifunctional aspartokinase / homoserine dehydrogenase 1: thrA (J4864_10920).
2. 4-Phospho-L-aspartate => L-Aspartate 4-semialdehyde. L-Aspartate 4-semialdehyde + Orthophosphate + NADP+ <=> 4-Phospho-L-aspartate + NADPH + H+ (R02291, EC 1.2.1.11). Catalysed by aspartate-semialdehyde dehydrogenase: J4864_00140.
3. L-Aspartate 4-semialdehyde <=> L-Homoserine. L-Homoserine + NAD+ <=> L-Aspartate 4-semialdehyde + NADH + H+ (R01773, EC 1.1.1.3). Catalysed by bifunctional aspartokinase / homoserine dehydrogenase 1: thrA. Alternatively: L-Homoserine + NADP+ <=> L-Aspartate 4-semialdehyde + NADPH + H+ (R01775, EC 1.1.1.3). Catalysed by bifunctional aspartokinase / homoserine dehydrogenase 1: thrA.
4. L-Homoserine <=> O-Succinyl-L-homoserine. Succinyl-CoA + L-Homoserine <=> CoA + O-Succinyl-L-homoserine (R01777, EC 2.3.1.46). Catalysed by homoserine O-succinyltransferase/O-acetyltransferase: metA (J4864_01315).
5. O-Succinyl-L-homoserine => L-Cystathionine. Reaction R03260.
6. From the product of step 3: L-Homoserine => O-Phospho-L-homoserine. Reaction R01771.
7. O-Phospho-L-homoserine => L-Cystathionine. Reaction R13363.
8. L-Cystathionine => L-Homocysteine. Reaction R01286.
9. L-Homocysteine => L-Methionine. Reaction R00946 or R04405.

[Cysteine biosynthesis, methionine => cysteine (module M00609, partly present)]
1. L-Methionine => S-Adenosyl-L-methionine. Orthophosphate + Diphosphate + S-Adenosyl-L-methionine <=> ATP + L-Methionine + H2O (R00177, EC 2.5.1.6). Catalysed by S-adenosylmethionine synthetase: metK (J4864_06015).
2. S-Adenosyl-L-methionine => S-Adenosyl-L-homocysteine. Reaction R10404.
3. S-Adenosyl-L-homocysteine => S-Ribosyl-L-homocysteine. S-Adenosyl-L-homocysteine + H2O <=> S-Ribosyl-L-homocysteine + Adenine (R00194, EC 3.2.2.9). Catalysed by adenosylhomocysteine nucleosidase: J4864_00730.
4. S-Ribosyl-L-homocysteine => L-Homocysteine. S-Ribosyl-L-homocysteine <=> (S)-4,5-Dihydroxypentane-2,3-dione + L-Homocysteine (R01291, EC 4.4.1.21). Catalysed by S-ribosylhomocysteine lyase: J4864_00725.
5. L-Homocysteine => L-Cystathionine. Reaction R10305.
6. L-Cystathionine <=> L-Cysteine. Reaction R01001.

[Further reactions]
- 5'-Methylthioadenosine => 5-Methylthio-D-ribose. 5'-Methylthioadenosine + H2O <=> Adenine + 5-Methylthio-D-ribose (R01401, EC 3.2.2.9). Catalysed by adenosylhomocysteine nucleosidase: J4864_00730.
- 5'-Methylthioadenosine => S-Methyl-5-thio-D-ribose 1-phosphate. 5'-Methylthioadenosine + Orthophosphate <=> Adenine + S-Methyl-5-thio-D-ribose 1-phosphate (R01402, EC 2.4.2.28). Catalysed by purine-nucleoside/S-methyl-5'-thioadenosine phosphorylase / adenosine deaminase: pgeF (J4864_08210).
- S-Adenosyl-L-methionine => S-Adenosyl-L-homocysteine. S-Adenosyl-L-methionine + DNA cytosine <=> S-Adenosyl-L-homocysteine + 5-Methylcytosine in DNA (R04858, EC 2.1.1.37). Catalysed by DNA (cytosine-5)-methyltransferase 1: dcm (J4864_03630), J4864_06505, dcm (J4864_10195).
- Methanethiol => L-Methionine. O-Acetyl-L-homoserine + Methanethiol <=> L-Methionine + Acetate (R00651, EC 2.5.1.49). Catalysed by O-acetylhomoserine (thiol)-lyase: J4864_00235.
- L-Homoserine => O-Acetyl-L-homoserine. Acetyl-CoA + L-Homoserine <=> CoA + O-Acetyl-L-homoserine (R01776, EC 2.3.1.31). Catalysed by homoserine O-succinyltransferase/O-acetyltransferase: metA.
- O-Acetyl-L-homoserine => L-Homocysteine. O-Acetyl-L-homoserine + Hydrogen sulfide <=> L-Homocysteine + Acetate (R01287, EC 2.5.1.49). Catalysed by O-acetylhomoserine (thiol)-lyase: J4864_00235.
- O-Acetyl-L-homoserine => L-Homocysteine. O-Acetyl-L-homoserine + Thiosulfate + Thioredoxin + H+ <=> L-Homocysteine + Sulfite + Thioredoxin disulfide + Acetate (R02026). Catalysed by O-acetylhomoserine (thiol)-lyase: J4864_00235.
- 2-Oxobutanoate <=> (S)-2-Aminobutanoate. (S)-2-Aminobutanoate + 2-Oxoglutarate <=> 2-Oxobutanoate + L-Glutamate (R10991, EC 2.6.1.42). Catalysed by branched-chain amino acid aminotransferase: J4864_02910.
- 3-Sulfino-L-alanine => 3-Sulfinylpyruvate. 3-Sulfino-L-alanine + 2-Oxoglutarate <=> 3-Sulfinylpyruvate + L-Glutamate (R02619, EC 2.6.1.1). Catalysed by aspartate aminotransferase: J4864_09085, J4864_11025.
- L-Cysteine <=> Mercaptopyruvate. L-Cysteine + 2-Oxoglutarate <=> Mercaptopyruvate + Glutamate (R00896, EC 2.6.1.1). Catalysed by aspartate aminotransferase: J4864_09085, J4864_11025.
- L-Cysteate <=> 3-Sulfopyruvate. L-Cysteate + 2-Oxoglutarate <=> 3-Sulfopyruvate + L-Glutamate (R02433, EC 2.6.1.1). Catalysed by aspartate aminotransferase: J4864_09085, J4864_11025.
- L-Serine => Dehydroalanine. L-Serine <=> Dehydroalanine + H2O (R00590, EC 4.3.1.17). Catalysed by L-serine dehydratase: J4864_02500.
- O-Phospho-L-serine <=> 3-Phosphonooxypyruvate. O-Phospho-L-serine + 2-Oxoglutarate <=> 3-Phosphonooxypyruvate + L-Glutamate (R04173, EC 2.6.1.52). Catalysed by phosphoserine aminotransferase: serC (J4864_07050).
- 3-Phosphonooxypyruvate <=> 3-Phospho-D-glycerate. 3-Phospho-D-glycerate + NAD+ <=> 3-Phosphonooxypyruvate + NADH + H+ (R01513, EC 1.1.1.95). Catalysed by D-3-phosphoglycerate dehydrogenase / 2-oxoglutarate reductase: J4864_07055.
- O-Phospho-L-serine => L-Cysteine. O-Phospho-L-serine + Hydrogen sulfide <=> L-Cysteine + Orthophosphate (R07274, EC 2.5.1.47). Catalysed by cysteine synthase: cysK.
- L-Methionine S-oxide => L-Methionine. L-Methionine + Thioredoxin disulfide + H2O <=> L-Methionine S-oxide + Thioredoxin (R02025, EC 1.8.4.14). Catalysed by L-methionine (R)-S-oxide reductase: J4864_10170.
- (2R)-3-Sulfolactate <=> 3-Sulfopyruvate. (2R)-3-Sulfolactate + NAD+ <=> 3-Sulfopyruvate + NADH + H+ (R07136, EC 1.1.1.37). Catalysed by malate dehydrogenase: J4864_03965.

[Modules complete in this genome]
- Cysteine biosynthesis, serine => cysteine (M00021)
